5-phospho-alpha-D-ribose 1-diphosphate biosynthesis in Bos mutus

Class: Metabolic intermediate biosynthesis. Proteins placed by automatic annotation (unreviewed entries).

Sub-pathway: 5-phospho-alpha-D-ribose 1-diphosphate from D-ribose 5-phosphate (route I)
Step 1 of 1: ribose-phosphate diphosphokinase (EC 2.7.6.1). Genes: E5288_WYG021791 (A0A6B0SAL7)
  D-ribose 5-phosphate + ATP = 5-phospho-alpha-D-ribose 1-diphosphate + AMP + H(+) [RHEA:15609]

Not placed at a step:
Other members. Genes: E5288_WYG001376 (L8HU61), E5288_WYG008113 (A0A6B0S8C4)
